Redox homeostasis > enzymatic reactive oxygen scavenging
Helianthus annuus, MapMan bin assignment (PLAZA 5.0)

Identifier: 10.2
Parent bin: Redox homeostasis
Child terms with annotated genes: Redox homeostasis > enzymatic reactive oxygen scavenging > superoxide dismutase activities (11); Redox homeostasis > enzymatic reactive oxygen scavenging > catalase (6); Redox homeostasis > enzymatic reactive oxygen scavenging > glutathione peroxidase (10)

Redox homeostasis > enzymatic reactive oxygen scavenging > superoxide dismutase activities (11):
- HanXRQChr08g0221521
- HanXRQChr14g0460121
- HanXRQChr17g0541091
- HanXRQChr02g0047721
- HanXRQChr08g0223341
- HanXRQChr08g0227691
- HanXRQChr07g0190131
- HanXRQChr08g0223321
- HanXRQChr02g0055581
- HanXRQChr08g0223311
- HanXRQChr14g0438141

Redox homeostasis > enzymatic reactive oxygen scavenging > catalase (6):
HanXRQChr08g0216431 HanXRQChr08g0216441 HanXRQChr12g0366381 HanXRQChr12g0367681 HanXRQChr12g0367721 HanXRQChr14g0427441

Redox homeostasis > enzymatic reactive oxygen scavenging > glutathione peroxidase (10):
HanXRQChr01g0002361, HanXRQChr03g0082611, HanXRQChr03g0086571, HanXRQChr03g0086581, HanXRQChr06g0165811, HanXRQChr07g0186121, HanXRQChr07g0189821, HanXRQChr09g0254291, HanXRQChr10g0282911, HanXRQChr13g0416471
